# DNA replication - Brucella anthropi OAB
KEGG pathway oah03030
Organism: Brucella anthropi OAB (Prokaryotes > Bacteria > Alphaproteobacteria > Brucella)
Derived from the reference map by orthology, which does not show that the pathway is active here.
Class: Genetic Information Processing > Replication and repair

[Genes]
- ligA (DR92_1238): DNA ligase, NAD-dependent [K01972; EC 6.5.1.2]
- dnaB (DR92_2378): replicative DNA helicase [K02314; EC 5.6.2.3]
- dnaG (DR92_1170): DNA primase [K02316; EC 2.7.7.101]
- polA (DR92_110): DNA polymerase I [K02335; EC 2.7.7.7]
- dnaE (DR92_1862): DNA polymerase III, alpha subunit [K02337; EC 2.7.7.7]
- dnaN (DR92_246): DNA polymerase III, beta subunit [K02338; EC 2.7.7.7]
- DR92_2076: DNA polymerase III chi subunit, HolC family protein [K02339; EC 2.7.7.7]
- holA (DR92_400): DNA polymerase III, delta subunit [K02340; EC 2.7.7.7]
- DR92_1571: ATPase associated with various cellular activities family protein [K02341; EC 2.7.7.7]
- dnaQ (DR92_386): DNA polymerase III, epsilon subunit [K02342; EC 2.7.7.7]
- DR92_856: exonuclease family protein [K02342; EC 2.7.7.7]
- dnaX (DR92_229): DNA polymerase III, subunit gamma and tau [K02343; EC 2.7.7.7]
- ssb4 (DR92_1702): single-strand DNA-binding protein [K03111]
- ssb (DR92_3316): single-strand DNA-binding protein [K03111]
- DR92_2349: RNase H family protein [K03469; EC 3.1.26.4]
- DR92_2435: ribonuclease HII family protein [K03470; EC 3.1.26.4]
